# Basal transcription factors - Thermococcus peptonophilus
KEGG pathway tpep03022
Organism: Thermococcus peptonophilus (Prokaryotes > Archaea > Methanobacteriota > Thermococcus)
Projected from a reference pathway through KEGG orthologs, so not all of it need apply to this organism.
Only part of this genome's gene assignments is listed here.
Class: Genetic Information Processing > Transcription

Genes
* tfb (A0127_03940): transcription initiation factor TFIIB [K03124]
* tfb (A0127_08500): transcription initiation factor TFIIB [K03124]
* A0127_01165: DNA repair helicase [K10844; EC 5.6.2.3]
